Gluconeogenesis in Desulfuromonas acetoxidans DSM 684

Class: Carbohydrate biosynthesis. Proteins placed by automatic annotation (unreviewed entries).

Member: glucose-6-phosphate isomerase (EC 5.3.1.9). Genes: pgi (Dace_1254, Q1JYC1)
  alpha-D-glucose 6-phosphate = beta-D-fructose 6-phosphate [RHEA:11816]
Member: triose-phosphate isomerase (EC 5.3.1.1). Genes: tpiA (Dace_1306, Q1JZ50)
  D-glyceraldehyde 3-phosphate = dihydroxyacetone phosphate [RHEA:18585]
